Cytoskeleton organisation > plastid movement > WEB1-PMI2 actin filament reorganisation complex
Oryza sativa Kitaake, MapMan bin assignment (PLAZA 5.0)

Identifier: 20.5.7
Parent bin: Cytoskeleton organisation > plastid movement
Child terms with annotated genes: Cytoskeleton organisation > plastid movement > WEB1-PMI2 actin filament reorganisation complex > component WEB1 (2); Cytoskeleton organisation > plastid movement > WEB1-PMI2 actin filament reorganisation complex > component PMI2 (1)

Cytoskeleton organisation > plastid movement > WEB1-PMI2 actin filament reorganisation complex > component WEB1 (2):
OsKitaake03g206000, OsKitaake07g231600

Cytoskeleton organisation > plastid movement > WEB1-PMI2 actin filament reorganisation complex > component PMI2 (1):
- OsKitaake01g287500
